L-lysine biosynthesis VI

Organism: Saccharum spontaneum
Source: WildsugarcaneCyc enzyme list, placed on PMN pathways by enzyme name (computationally predicted pathway/genome database)

Identifier: PWY-5097
Pathway class: L-lysine Biosynthesis
Part of: superpathway of L-lysine, L-threonine and L-methionine biosynthesis II
Evidence in the reference record: computational

Summary (from the reference record of this pathway):
Lysine biosynthesis in plants was thought to be identical to the prokaryotic DAP (diaminopimelate) pathway that uses N-succinylated intermediates [PMID 15652176] (See L-lysine biosynthesis I in MetaCyc). However the Arabidopsis genome does not contain a tetrahydrodipicolinate succinylase homolog catalyzing reaction EC 2.3.1.117. Further more, the Arabidopsis homologs of N-succinyldiaminopimelate-aminotransferase and N-succinyl-L-diaminopimelate desuccinylase, catalyzing the consequent steps 2.6.1.17 and 3.5.1.18, respectively, are not likely to function in lysine biosynthesis[PMID 15652176]. It suggested that plants may synthesize lysine via an enzyme that by pass the three reactions by directly converting tetrahydrodipicolinate to L,L-diaminopimelate. An recent article by Hudson and colleagues [PMID 16361515] indeed demonstrated that Arabidopsis has an functional L,L-diaminopimelate aminotransferase that fulfills the catalytic activity. In addition, this enzymatic activity was detected in several other plant species including soybean, spinach, and moss (P. patens) [PMID 16361515]. The Arabidopsis enzyme catalyzes a reversible reaction. Although the forward reaction towards lysine biosynthesis is unfavorable, the enzyme was shown to be involved in lysine biosynthesis under physiological conditions by functional complementation of the E.coli lysine biosynthesis double mutant of dapD and dapE. The first committed enzyme of lysine biosynthesis, dihydrodipicolinate synthase, is feedback regulated by lysine[PMID 8000011]. Its catalyzed reaction is the rate-limiting step for lysine biosynthesis. L,L-diaminopimelate aminotransferase may impose another regulation point of lysine biosynthesis. Using maize cultured embryo cells, it was shown that the overall rate of lysine synthesis is in the same range of the forward reaction catalyzed by L,L-diaminopimelate aminotransferase [PMID 16361515]. Lysine biosynthesis occurs within chloroplasts. No evidence exists for extra plastidic location of the pathway [PMID 15652176]. General Background Several pathways have been recognized in bacteria, most algae, fungi and higher plants for the biosynthesis of lysine. They are divided into two groups - the diaminopimelate (DAP) pathways, and the L-2-aminoadipate (AAA) pathways. In the pathways that belong to the DAP group, lysine is produced from aspartate (along with methionine, threonine and isoleucine). All of these pathways share the upper segments, which include the four steps required for conversion of L-aspartate to (S)-2,3,4,5-tetrahydrodipicolinate. They also share the last step, which is the conversion of the intermediate meso-diaminopimelate (D,L-DAP, or meso-DAP) to lysine. However, these pathways differ in the routes leading from (S)-2,3,4,5-tetrahydrodipicolinate to meso-diaminopimelate. The four variations include: (I) the succinylase variant (see L-lysine biosynthesis I), which involves succinylated intermediates. In this route (S)-2,3,4,5-tetrahydrodipicolinate is coverted to meso-diaminopimelate in four enzymatic steps. (II) the acetylase variant (see L-lysine biosynthesis II), which involves acetylated intermediates. This route also involves four enzymatic steps for the conversion of (S)-2,3,4,5-tetrahydrodipicolinate to meso-diaminopimelate. (III) the dehydrogenase variant (see L-lysine biosynthesis III), in which (S)-2,3,4,5-tetrahydrodipicolinate is converted to meso-diaminopimelate in a single enzymatic step. (IV) the diaminopimelate-aminotransferase variant (see L-lysine biosynthesis VI), in which (S)-2,3,4,5-tetrahydrodipicolinate is converted to meso-diaminopimelate in two steps. (VI) the L,L-diaminopimelate aminotransferase variant (this pathway), in which (S)-2,3,4,5-tetrahydrodipicolinate is converted to L,L-diaminopimelate in a single step. In addition to lysine, the pathways in this group also produce meso-DAP, which is an important metabolite on its own (for example, as a constituent of bacterial cell wall peptidoglycan). The two other pathways belong to the L-2-aminoadipate group. They are found in organisms that have no requirement for meso-DAP, as it is not a component of their cell walls. These pathways also share the first segments, leading to the synthesis of the intermediate α-aminoadipate. However, in yeast and fungi, as well as Euglena, the pathway continues with the key enzyme α-aminoadipate reductase, leading to the intermediate saccharopine (see L-lysine biosynthesis IV), while in prokaryotes the pathway continues in a path similar to bacterial arginine biosynthesis (see L-lysine biosynthesis V). Most of the bacteria which have been investigated in detail appear to utilize only one of these pathways [PMID 1906065]. A few exceptions include Paenibacillus macerans, in which variants (II) and (III) seem to coexist, and Corynebacterium glutamicum, in which variant (I) and (III) coexist [PMID 1906065]. Lysine is one of the 10 essential amino acids that mammals are unable to synthesize, and must therefore acquire in their diets.

Reaction steps:
1. L-aspartate + ATP => L-aspartyl-4-phosphate + ADP (EC 2.7.2.4; ASPARTATEKIN-RXN)
   enzyme: aspartate kinase, encoded by SSPON.01G0032840-1A, SSPON.01G0032840-1P, SSPON.01G0032840-2D, SSPON.01G0032840-2P, SSPON.03G0027730-1B, SSPON.02G0017280-1A, SSPON.02G0020410-1A, SSPON.03G0039130-1C, SSPON.02G0039260-1B, SSPON.06G0007610-3C, SSPON.06G0007610-1A, SSPON.03G0039130-2D, SSPON.06G0007610-2B, SSPON.02G0020410-2C, SSPON.02G0039260-2C, SSPON.06G0007610-4D, SSPON.02G0017280-2D, SSPON.02G0020410-1T, SSPON.02G0020410-3D
2. L-aspartyl-4-phosphate + NADPH + H+ <=> L-aspartate 4-semialdehyde + phosphate + NADP+ (EC 1.2.1.11; ASPARTATE-SEMIALDEHYDE-DEHYDROGENASE-RXN)
   enzyme: aspartate-semialdehyde dehydrogenase, encoded by SSPON.01G0028570-1A, SSPON.01G0028570-3D, SSPON.01G0028570-1P, SSPON.01G0028570-2B, SSPON.01G0028570-2P
3. pyruvate + L-aspartate 4-semialdehyde => (2S,4S)-4-hydroxy-2,3,4,5-tetrahydrodipicolinate + H2O + H+ (EC 4.3.3.7; DIHYDRODIPICSYN-RXN)
   enzyme: 4-hydroxy-tetrahydrodipicolinate synthase, encoded by SSPON.05G0031760-1C, SSPON.05G0031760-2D, SSPON.08G0004490-1A, SSPON.08G0004490-1P, SSPON.08G0004490-2B, SSPON.08G0004490-3C
4. (2S,4S)-4-hydroxy-2,3,4,5-tetrahydrodipicolinate + NAD(P)H + H+ => (S)-2,3,4,5-tetrahydrodipicolinate + NAD(P)+ + H2O (EC 1.17.1.8; RXN-14014)
   enzyme: 4-hydroxy-tetrahydrodipicolinate reductase, encoded by SSPON.01G0000990-4D, SSPON.01G0006520-3D, SSPON.01G0000990-2B, SSPON.01G0006520-2B, SSPON.01G0000990-3C, SSPON.06G0004320-1A, SSPON.06G0004320-2C, SSPON.01G0000990-1A, SSPON.01G0006520-1A
5. (S)-2,3,4,5-tetrahydrodipicolinate + L-glutamate + H2O + H+ <=> L,L-diaminopimelate + 2-oxoglutarate (EC 2.6.1.83; RXN-7737)
   enzyme: L,L-diaminopimelate aminotransferase, encoded by SSPON.01G0005210-3D, SSPON.01G0052770-1P, SSPON.01G0052770-2D, SSPON.01G0005210-2B, SSPON.01G0052770-1C, SSPON.01G0005210-1A, SSPON.04G0028480-1B
6. L,L-diaminopimelate => meso-diaminopimelate (EC 5.1.1.7; DIAMINOPIMEPIM-RXN)
   enzyme: diaminopimelate epimerase, encoded by SSPON.02G0043590-1B
7. meso-diaminopimelate + H+ => L-lysine + CO2 (EC 4.1.1.20; DIAMINOPIMDECARB-RXN)
   enzyme: diaminopimelate decarboxylase, encoded by SSPON.07G0018540-1A, SSPON.07G0018540-2B, SSPON.07G0018540-3C, SSPON.07G0018540-4D

Genes (51): SSPON.01G0032840-1A, SSPON.01G0032840-1P, SSPON.01G0032840-2D, SSPON.01G0032840-2P, SSPON.03G0027730-1B, SSPON.02G0017280-1A, SSPON.02G0020410-1A, SSPON.03G0039130-1C, SSPON.02G0039260-1B, SSPON.06G0007610-3C, SSPON.06G0007610-1A, SSPON.03G0039130-2D, SSPON.06G0007610-2B, SSPON.02G0020410-2C, SSPON.02G0039260-2C, SSPON.06G0007610-4D, SSPON.02G0017280-2D, SSPON.02G0020410-1T, SSPON.02G0020410-3D, SSPON.01G0028570-1A, SSPON.01G0028570-3D, SSPON.01G0028570-1P, SSPON.01G0028570-2B, SSPON.01G0028570-2P, SSPON.05G0031760-1C, SSPON.05G0031760-2D, SSPON.08G0004490-1A, SSPON.08G0004490-1P, SSPON.08G0004490-2B, SSPON.08G0004490-3C, SSPON.01G0000990-4D, SSPON.01G0006520-3D, SSPON.01G0000990-2B, SSPON.01G0006520-2B, SSPON.01G0000990-3C, SSPON.06G0004320-1A, SSPON.06G0004320-2C, SSPON.01G0000990-1A, SSPON.01G0006520-1A, SSPON.01G0005210-3D, SSPON.01G0052770-1P, SSPON.01G0052770-2D, SSPON.01G0005210-2B, SSPON.01G0052770-1C, SSPON.01G0005210-1A, SSPON.04G0028480-1B, SSPON.02G0043590-1B, SSPON.07G0018540-1A, SSPON.07G0018540-2B, SSPON.07G0018540-3C, SSPON.07G0018540-4D
